Klebsiella_quasipneumoniae_IF2SW_B3 (RamanLab/Metabolic-Modelling-of-the-ISS-Microbiome): Pyrimidine metabolism
Organism: Klebsiella quasipneumoniae
7 reactions.
The model file names no subsystems; reactions are grouped by the subsystem or pathway that their identifiers have in BiGG, VMH, KEGG or MetaCyc, so a group may be only a fragment of its pathway.

1. CTP diphosphohydrolase (diphosphate-forming), EC 3.6.1.-, 3.6.1.8, 3.6.1.65
   2 H+ + CMP + PPi → H2O + CTP  (cytosol)
   Rhea 27763, 27765; KEGG R00515; MetaNetX MNXR102053

2. UTP:ammonia ligase(ADP-forming), EC 6.3.4.2
   CTP + Phosphate + 2 H+ + ADP → NH3 + ATP + UTP  (cytosol)
   Rhea 16598, 16600; KEGG R00571; MetaNetX MNXR96944

3. ATP:deoxycitidine 5'-phosphotransferase, EC 2.7.1.145, 2.7.1.74
   ATP + Deoxycytidine → H+ + dCMP + ADP  (cytosol)
   Rhea 46043; KEGG R01666; MetaNetX MNXR95433

4. dCTP nucleotidohydrolase, EC 3.6.1.65, 3.6.1.9, 3.6.1.12
   dCMP + 2 H+ + PPi → H2O + dCTP  (cytosol)
   Rhea 22639, 22637; KEGG R01668; MetaNetX MNXR97203

5. ATP:dTMP phosphotransferase, EC 2.7.4.9, 2.7.4.12, 2.7.4.13
   dTDP + ADP → ATP + dTMP + H+  (cytosol)
   Rhea 13518, 13520; KEGG R02094; MetaNetX MNXR97804

6. 5,10-methylenetetrahydrofolate,NADPH:dUMP C-methyltransferase, EC 2.1.1.148
   Tetrahydrofolate + H+ + dTMP + FAD → FADH2 + dUMP + 5-10-Methylenetetrahydrofolate  (cytosol)
   Rhea 29046; KEGG R06613; MetaNetX MNXR139463, MNXR142099

7. dCTP aminohydrolase (dUMP-forming), EC 3.5.4.30
   PPi + dUMP + NH3 + H+ → dCTP + 2 H2O  (cytosol)
   Rhea 19206, 19208; KEGG R07307; MetaNetX MNXR110979